# L484_010345 targets

Organism: Morus notabilis
Source: PlantRegMap
Method: promoter scan with the factor's binding motif, no further support

Genes with the motif in their promoter (1170):
L484_015420, L484_009021, L484_001909, L484_011055, L484_016013, L484_010963, L484_007265, L484_000657, L484_017756, L484_006694, L484_006078, L484_015129, L484_019009, L484_025819, L484_022695, L484_002050, L484_008306, L484_013736, L484_005651, L484_023255, L484_015162, L484_014914, L484_023740, L484_003015, L484_013508,
L484_008599, L484_010968, L484_016290, L484_010351, L484_021428, Flap, L484_011032, L484_004544, L484_016454, L484_004656, L484_012294, L484_000405, L484_017835, L484_009149, L484_001948, L484_007063, L484_001237, L484_026983, L484_009006, L484_011110, L484_017859, L484_001811, L484_018200, L484_025352, L484_004759,
L484_001949, L484_018032, L484_025252, L484_027070, L484_001697, L484_016043, L484_003462, L484_019351, L484_020415, L484_010483, L484_016661, L484_021110, L484_011513, L484_004121, L484_027885, L484_011447, L484_025435, L484_013853, L484_000067, L484_012871, L484_021269, L484_010552, L484_025019, L484_008039, L484_018297,
L484_012203, L484_016861, L484_011194, L484_000938, L484_023680, L484_012890, L484_009836, L484_001425, L484_010433, L484_007182, L484_007708, L484_023164, L484_005339, L484_022180, L484_022469, L484_016455, L484_004159, L484_007462, L484_004916, L484_000433, L484_017244, L484_000898, L484_000104, L484_023280, L484_025479,
L484_000167, L484_017487, L484_027234, L484_006524, L484_012079, L484_016607, L484_010410, L484_001341, L484_001152, L484_003723, L484_005562, L484_000117, L484_013772, L484_021176, L484_019245, L484_001703, L484_005233, L484_001846, L484_000514, L484_000131, L484_019639, L484_020508, L484_010763, L484_009714, L484_014865,
L484_025066, L484_010852, L484_013005, L484_007494, L484_025660, L484_022621, L484_011368, L484_005419, L484_001384, L484_000259, L484_009933, L484_024679, L484_002755, L484_013718, L484_001732, L484_006726, L484_001294, L484_019084, L484_023753, L484_009272, L484_002880, L484_019447, L484_012356, L484_024799, L484_018980,
L484_025473, L484_005856, L484_013744, L484_002764, L484_015091, L484_004752, L484_005745, L484_024657, L484_002486, L484_015868, L484_015061, L484_026390, L484_019609, L484_008712, L484_025752, L484_000036, L484_021343, L484_013706, L484_016995, L484_002778, L484_019196, L484_021434, L484_016916, L484_010804, L484_008710,
L484_003978, L484_015461, L484_014159, L484_013279, L484_023726, L484_002166, L484_006145, L484_009667, L484_018205, L484_007172, L484_011798, L484_019805, L484_027916, L484_027534, L484_011017, L484_004747, L484_018158, L484_019808, L484_002638, L484_027672, L484_003127, L484_012897, L484_001261, L484_010943, L484_005212,
L484_000501, L484_002903, L484_009729, L484_007189, L484_007042, L484_026259, L484_007407, L484_017923, L484_016270, L484_003422, L484_021292, L484_027490, L484_001296, L484_012028, L484_004924, L484_024010, L484_018295, L484_007946, L484_016617, L484_000171, L484_026336, L484_016425, L484_006355, L484_006563, L484_002593,
L484_025092, L484_009790, L484_006949, L484_001073, L484_002941, L484_015799, L484_021810, L484_008947, L484_020133, L484_022465, L484_021717, L484_001497, L484_009313, L484_007084, L484_020431, L484_007808, L484_006439, L484_023178, L484_021489, L484_004596, L484_008199, L484_017892, L484_000120, L484_024451, Uncharacterized,
L484_006930, L484_000967, L484_021010, L484_026712, L484_009172, L484_007044, L484_019790, L484_001283, L484_027541, L484_025763, L484_012955, L484_027009, L484_007688, L484_009348, L484_004510, L484_022209, L484_024735, L484_010344, L484_001610, L484_017793, L484_006506, L484_017330, L484_020830, L484_014598, L484_019455,
L484_007659, L484_020117, L484_028044, L484_019934, L484_022066, L484_000011, L484_023791, L484_002643, L484_024801, L484_022753, L484_004096, L484_008720, L484_027006, L484_001306, L484_002523, L484_016058, L484_005445, L484_019015, L484_004441, L484_008485, L484_019297, L484_028095, L484_016973, L484_023625, L484_022557,
L484_012566, L484_025418, L484_009131, L484_027023, L484_005042, L484_015633, L484_001888, L484_005507, L484_016280, L484_001030, L484_017920, L484_014670, L484_005706, L484_005080, L484_005794, L484_025644, L484_013523, L484_024169, L484_027526, L484_000156, L484_024252, L484_001453, L484_024141, L484_026765, L484_020230,
L484_025754, L484_001177, L484_009966, L484_011307, L484_016325, L484_028000, L484_000812, L484_018191, L484_022983, L484_019125, L484_024150, L484_009089, L484_024680, L484_001564, L484_007079, L484_002253, L484_020425, L484_017875, L484_000134, L484_027043, L484_020954, L484_018204, L484_017309, L484_024323, L484_015195,
L484_026200, L484_014084, L484_027941, L484_018458, L484_008315, L484_026076, L484_008728, L484_022761, L484_010539, L484_014614, L484_009827, L484_013083, L484_008318, L484_003890, L484_026497, L484_007790, L484_017430, L484_027404, L484_016972, L484_017084, L484_007721, L484_021240, L484_024848, L484_000181, L484_010064,
L484_020600, L484_005699, L484_000178, L484_005776, L484_011302, L484_019543, L484_023482, L484_013652, L484_014418, L484_016834, L484_022805, L484_008339, L484_009019, L484_025162, L484_016623, L484_024661, L484_000635, L484_027233, L484_014136, L484_012946, L484_015584, L484_006547, L484_019799, L484_014441, L484_010568,
L484_013999, L484_027302, L484_007732, L484_024251, L484_012591, L484_002336, L484_008317, L484_006041, L484_002346, L484_005898, L484_019975, L484_026429, L484_003169, L484_014963, L484_007593, L484_004272, L484_027134, L484_012543, L484_012506, L484_024611, L484_009621, L484_022298, L484_001378, L484_026218, L484_020738,
L484_011971, L484_014877, L484_013287, L484_018630, L484_024646, L484_005085, L484_015737, L484_002376, L484_003625, L484_004901, L484_020733, L484_004880, L484_022288, L484_001460, L484_021141, L484_009509, L484_024037, L484_009456, L484_026933, L484_018662, L484_012959, L484_021076, CTD, L484_025210, L484_002933,
L484_014116, L484_003089, L484_021504, L484_016840, L484_015478, L484_001963, L484_003085, L484_012163, L484_019777, L484_024448, L484_009816, L484_013155, L484_000183, L484_001857, L484_006674, L484_015792, L484_001633, L484_022472, L484_010551, L484_002251, L484_022118, L484_002474, L484_022116, L484_011185, L484_021814,
L484_027303, L484_017860, L484_016463, L484_022022, L484_002636, L484_005469, L484_021903, L484_010464, L484_000363, L484_010140, L484_019177, L484_009170, L484_020179, L484_007134, L484_001432, L484_027690, L484_014772, L484_014149, L484_017269, L484_018092, L484_019290, L484_013424, L484_019247, L484_001547, L484_017789,
L484_024269, L484_012797, L484_000301, L484_008730, L484_018370, L484_014214, L484_022502, L484_014775, L484_012278, L484_009090, L484_004401, L484_024503, L484_016115, L484_028051, L484_003481, L484_004700, L484_010252, L484_015987, L484_009393, L484_021847, L484_009427, L484_005863, L484_022552, L484_020518, L484_014774,
L484_020711, L484_011134, L484_018314, L484_002694, L484_014049, L484_003806, L484_000071, L484_021953, L484_023956, L484_001994, L484_017104, L484_005506, L484_019055, L484_001913, L484_015957, L484_009368, L484_025880, L484_017505, L484_014563, L484_011225, G-type, L484_013592, L484_012693, L484_020006, L484_021425,
L484_012523, Retrovirus-related, L484_016053, L484_005162, L484_010427, L484_024121, L484_006090, L484_028075, L484_024602, L484_005755, L484_003767, L484_008894, L484_022817, L484_005906, L484_026763, L484_026609, L484_000085, L484_000791, L484_008893, L484_015184, L484_024002, L484_023010, L484_011003, L484_003378, L484_003100,
L484_021441, L484_013784, L484_021730, L484_025810, L484_002848, L484_005134, L484_013078, L484_026416, L484_003598, L484_009000, L484_001159, L484_016954, L484_007924, L484_006645, L484_021450, L484_026526, L484_027523, L484_024336, L484_005862, L484_016953, L484_004164, L484_021369, L484_012902, L484_009962, L484_027274,
L484_021642, L484_010803, L484_017767, L484_004119, L484_013367, L484_016110, L484_001578, L484_021384, L484_003071, L484_010654, L484_025846, L484_008933, L484_022073, L484_001228, L484_015296, L484_001245, L484_027644, L484_018758, L484_026268, L484_011012, L484_016854, L484_027566, L484_019244, L484_000622, L484_000461,
L484_017062, L484_025015, L484_014344, L484_008583, L484_006554, L484_004769, L484_006404, L484_024700, L484_011507, L484_018192, L484_021788, L484_022984, L484_026040, L484_013776, L484_005123, L484_010997, L484_014124, L484_020811, L484_011653, L484_014988, L484_024945, L484_025420, L484_018937, L484_003507, L484_001995,
L484_000380, L484_027817, L484_007160, L484_020824, L484_025551, L484_021511, L484_015482, L484_013771, L484_025222, L484_008316, L484_007694, L484_002157, L484_021299, L484_003831, L484_023103, L484_025311, L484_021215, L484_009267, L484_008413, L484_008323, L484_006827, L484_012595, L484_021707, L484_011217, L484_015976,
L484_016193, L484_027781, L484_021224, L484_026963, L484_004534, L484_018156, L484_009490, L484_004244, L484_006331, L484_028027, L484_000308, L484_003028, L484_007205, L484_007272, L484_001844, L484_023943, L484_011183, L484_021385, L484_026682, L484_007151, L484_027275, L484_015610, L484_002366, L484_020935, L484_015463,
L484_015763, L484_009268, L484_023169, L484_025861, L484_009961, L484_021851, L484_004025, L484_013883, L484_026723, L484_008274, L484_025597, L484_004574, L484_023206, L484_020673, L484_003917, L484_019421, L484_007150, L484_000260, L484_009047, L484_020013, L484_024119, L484_021303, L484_013570, L484_021022, L484_012933,
L484_000550, L484_021609, L484_020003, L484_007206, L484_023400, L484_013237, L484_024102, L484_024419, L484_001533, L484_023378, L484_025183, L484_004351, L484_015910, L484_002280, L484_009897, L484_006317, L484_014416, L484_010218, L484_025731, L484_026018, L484_000118, L484_010650, L484_020726, L484_003684, L484_007439,
L484_004120, L484_011652, L484_011005, L484_015820, L484_021641, L484_014894, L484_009193, L484_011981, L484_011373, L484_027145, L484_024585, L484_027012, L484_020309, L484_007018, L484_000987, L484_003775, L484_011844, L484_009965, L484_018670, L484_023965, L484_010310, L484_002189, L484_023014, L484_021726, L484_018748,
L484_017025, L484_008365, L484_002896, L484_005920, L484_010089, L484_022559, L484_009346, L484_019433, L484_001429, L484_025497, L484_024208, L484_008351, L484_025730, L484_014203, L484_000601, L484_010838, L484_007223, L484_010413, L484_018019, L484_009995, L484_020899, L484_020118, L484_018920, L484_022501, L484_008350,
L484_000675, L484_026201, L484_011701, L484_011749, L484_023977, L484_026253, L484_028003, L484_023141, L484_026575, L484_011254, L484_023254, L484_009622, L484_019770, L484_002275, L484_024434, L484_019312, L484_011116, OTU, L484_014640, L484_014652, L484_024917, L484_018925, L484_000132, L484_000541, L484_006748,
L484_002500, L484_013818, L484_014656, L484_016014, L484_020050, L484_002900, L484_004800, L484_002407, L484_008184, L484_015084, L484_027076, L484_014553, L484_017690, L484_026048, L484_027435, L484_007761, L484_020938, L484_003126, L484_014259, L484_018371, L484_007495, L484_013765, L484_020259, L484_027947, L484_000283,
L484_026525, L484_023125, L484_000288, L484_004617, L484_009472, L484_017518, L484_004368, L484_014874, L484_003761, L484_001195, L484_023207, L484_003317, L484_011256, L484_010341, L484_023917, L484_014053, L484_017020, L484_016540, L484_015097, L484_016928, L484_018694, L484_003392, L484_011451, L484_016338, L484_005191,
L484_023718, L484_021357, L484_008200, L484_018194, L484_015378, L484_003081, L484_002672, L484_016668, L484_012507, L484_005777, L484_016618, L484_002904, L484_013349, L484_004594, L484_011430, L484_022098, L484_001212, L484_011929, L484_006954, L484_015083, L484_019822, L484_004575, L484_000971, L484_007513, L484_013098,
L484_011565, L484_005374, L484_027151, L484_019940, L484_016295, L484_011117, L484_013207, L484_012868, L484_000365, L484_025363, L484_016340, L484_015425, L484_022119, L484_021658, L484_008991, L484_019687, L484_004465, L484_012944, L484_020700, L484_027013, L484_025823, L484_005426, L484_016056, L484_012169, L484_028085,
L484_022588, L484_001164, L484_007121, L484_017196, L484_005133, L484_024093, L484_021145, L484_027044, L484_014058, L484_026891, L484_021670, L484_003967, L484_002331, L484_007369, L484_021300, L484_017009, L484_027853, L484_021111, L484_001545, L484_014014, L484_012943, L484_015115, L484_005215, L484_025419, L484_015320,
L484_002173, L484_003333, L484_023944, L484_004831, L484_012409, L484_004016, L484_010041, L484_018447, L484_002424, L484_026412, L484_005697, L484_024274, L484_006124, L484_008681, L484_002151, L484_025661, L484_021955, L484_001945, L484_000685, L484_010261, L484_027429, L484_015971, L484_016315, L484_002962, L484_000263,
L484_017480, L484_004246, L484_015476, L484_021731, L484_004689, L484_007263, L484_006934, L484_023334, L484_005112, L484_013522, L484_004655, L484_004133, L484_019966, L484_023673, L484_004737, L484_002227, L484_014096, L484_007367, L484_013837, L484_003087, L484_011095, L484_004546, L484_011170, L484_020237, L484_021790,
L484_002413, L484_005016, L484_020111, L484_003194, L484_008177, L484_009002, L484_025740, L484_006091, L484_013464, L484_010564, L484_012174, L484_007475, L484_018417, L484_027115, L484_025326, L484_000628, L484_024023, L484_020090, L484_016679, L484_022619, L484_003284, L484_016578, L484_023996, L484_005702, L484_007219,
L484_010345, L484_010318, L484_024653, L484_020972, L484_012089, L484_020144, L484_025189, L484_000407, L484_016658, L484_014881, L484_015996, L484_023082, L484_018124, L484_005857, L484_003558, L484_000598, L484_025217, L484_009250, L484_001322, L484_026397, L484_007041, L484_006679, L484_015769, L484_005354, L484_025065,
L484_019613, L484_001086, L484_018629, L484_022096, L484_015373, L484_021279, L484_015903, L484_003297, L484_021884, L484_013976, L484_003825, L484_001988, L484_015186, L484_004298, L484_027168, L484_027346, L484_008348, L484_005369, L484_008680, L484_009216, L484_018596, L484_003749, L484_012075, L484_018574, L484_015416,
L484_002944, L484_012687, L484_010482, L484_002585, L484_027355, L484_012907, L484_008551, L484_021542, L484_023916, L484_006433, L484_019734, L484_025798, L484_027450, L484_013705, L484_012658, L484_015756, L484_027133, L484_004091, L484_005734, L484_022353, L484_015351, L484_011915, L484_007217, L484_024906, L484_024800,
L484_015048, L484_003101, L484_021871, L484_020833, L484_013529, L484_017842, L484_001558, L484_021278, L484_000360, L484_024479, L484_013430, L484_000357, L484_024630, L484_004373, L484_019347, L484_017212, L484_008113, L484_018890, L484_023638, L484_009103, L484_000043, L484_016665, L484_002581, Protein, L484_024032,
L484_008452, L484_008140, L484_016508, L484_011658, L484_000192, L484_023759, L484_014154, L484_019504, L484_027298, L484_006193, L484_015517, L484_003137, L484_020822, L484_006962, L484_002879, L484_003201, L484_011266, L484_017966, L484_021323, L484_019798, L484_019369, L484_002507, L484_022718, L484_016663, L484_015176,
L484_011874, L484_018626, L484_005051, L484_018343, L484_026858, L484_011687, L484_017658, L484_008977, L484_010841, L484_014540, L484_017265, L484_025013, L484_023811, L484_005304, L484_000679, L484_008069, L484_020448, L484_025509, L484_027729, L484_019719
